MapMan bin: Protein biosynthesis > ribosome biogenesis > large ribosomal subunit (LSU) > LSU proteome > component RPL39
Species: Solanum tuberosum
Database: MapMan bin assignment (PLAZA 5.0)
Identifier: 17.1.2.1.42
Parent bin: Protein biosynthesis > ribosome biogenesis > large ribosomal subunit (LSU) > LSU proteome

Genes assigned to this bin (2):
- LOC102578685 (60S ribosomal protein L39-3)
- PGSC0003DMG400011840
